Microbacterium pratiae 2P06AB
=============================

Carbohydrate-active enzymes of this genome, by CAZy family (locus or protein name [GenBank protein]).
Taxonomy ID: 3132291
Lineage: cellular organisms; Bacteria; Bacillati; Actinomycetota; Actinomycetes; Micrococcales; Microbacteriaceae; Microbacterium
Glycoside Hydrolases (GH) in 73 proteins; GlycosylTransferases (GT) in 36 proteins; Polysaccharide Lyases (PL) in 4 proteins; Carbohydrate Esterases (CE) in 3 proteins; Carbohydrate-Binding Modules (CBM) in 14 proteins

GH1 (4): AA0Y20_05135 [XNQ21966.1]; AA0Y20_03770 [XNQ21709.1]; AA0Y20_03130 [XNQ21586.1]; AA0Y20_06040 [XNQ22140.1]
GH2 (5): AA0Y20_02305 [XNQ21432.1]; AA0Y20_02240 [XNQ21419.1]; AA0Y20_05500 [XNQ22038.1]; AA0Y20_05500 [XNQ22038.1]; AA0Y20_02625 [XNQ21494.1]
GH3 (5): AA0Y20_05470 (fragment) [XNQ22542.1]; AA0Y20_04645 (fragment) [XNQ22535.1]; AA0Y20_04085 [XNQ21770.1]; AA0Y20_07840 [XNQ22483.1]; AA0Y20_01455 [XNQ21267.1]
GH5 (2): AA0Y20_00300 [XNQ21046.1]; AA0Y20_05345 [XNQ22008.1]
GH6 (2): AA0Y20_00630 [XNQ21109.1]; AA0Y20_03090 [XNQ21578.1]
GH13 (9): AA0Y20_01150 (TreY) [XNQ21209.1]; AA0Y20_00220 [XNQ21030.1]; AA0Y20_13275 [XNQ20439.1]; AA0Y20_03615 [XNQ21679.1]; AA0Y20_04090 (GtfA) [XNQ21771.1]; AA0Y20_10520 [XNQ22579.1]; AA0Y20_10520 [XNQ22579.1]; AA0Y20_01340 (TreS) [XNQ21244.1]; AA0Y20_01340 (TreS) [XNQ21244.1]
GH15 (2): AA0Y20_04795 [XNQ21901.1]; AA0Y20_06995 [XNQ22321.1]
GH18 (1): AA0Y20_00330 [XNQ21051.1]
GH20 (1): AA0Y20_15625 [XNQ20885.1]
GH27 (1): AA0Y20_14250 (fragment) [XNQ20623.1]
GH30 (1): AA0Y20_05700 [XNQ22075.1]
GH30+CBM13 (1): AA0Y20_05645 [XNQ22064.1]
GH35 (2): AA0Y20_05615 [XNQ22058.1]; AA0Y20_05655 [XNQ22066.1]
GH36 (1): AA0Y20_14245 [XNQ20622.1]
GH38 (2): AA0Y20_16045 [XNQ20965.1]; AA0Y20_00295 [XNQ21045.1]
GH39 (1): AA0Y20_04200 [XNQ21791.1]
GH42 (2): AA0Y20_12500 [XNQ20297.1]; AA0Y20_05980 [XNQ22128.1]
GH51 (5): AA0Y20_05270 [XNQ21993.1]; AA0Y20_05780 [XNQ22091.1]; AA0Y20_05780 [XNQ22091.1]; AA0Y20_05620 [XNQ22059.1]; AA0Y20_14215 [XNQ20616.1]
GH53 (1): AA0Y20_08455 [XNQ19551.1]
GH53+CBM61 (4): AA0Y20_12520 [XNQ20301.1]; AA0Y20_12520 [XNQ20301.1]; AA0Y20_08460 [XNQ19552.1]; AA0Y20_08460 [XNQ19552.1]
GH65 (1): AA0Y20_07775 [XNQ22471.1]
GH76 (1): AA0Y20_03510 [XNQ21659.1]
GH76+CBM35 (1): AA0Y20_03485 [XNQ21654.1]
GH77 (2): AA0Y20_02720 (MalQ) [XNQ21513.1]; AA0Y20_02720 (MalQ) [XNQ21513.1]
GH78 (4): AA0Y20_04195 [XNQ21790.1]; AA0Y20_05460 [XNQ22031.1]; AA0Y20_05460 [XNQ22031.1]; AA0Y20_02275 [XNQ21426.1]
GH88 (1): AA0Y20_05850 [XNQ22104.1]
GH95 (2): AA0Y20_14290 [XNQ20631.1]; AA0Y20_14290 [XNQ20631.1]
GH114 (1): AA0Y20_09965 [XNQ19831.1]
GH125 (2): AA0Y20_03490 [XNQ21655.1]; AA0Y20_03490 [XNQ21655.1]
GH130 (1): AA0Y20_13780 [XNQ20535.1]
GH146 (2): AA0Y20_01665 [XNQ21308.1]; AA0Y20_14240 [XNQ20621.1]
GH154 (1): AA0Y20_05825 [XNQ22099.1]
GH159 (1): AA0Y20_05750 [XNQ22085.1]
GH170 (1): AA0Y20_01605 [XNQ21296.1]
GH173 (1): AA0Y20_02380 [XNQ21447.1]
GHnc (2): AA0Y20_04230 [XNQ21797.1]; AA0Y20_09945 (OpgC) [XNQ19827.1]
GT2 (15): AA0Y20_15095 [XNQ20784.1]; AA0Y20_07565 [XNQ22432.1]; AA0Y20_09960 [XNQ19830.1]; AA0Y20_11760 [XNQ20160.1]; AA0Y20_00640 [XNQ21111.1]; AA0Y20_15245 (fragment) [XNQ20813.1]; AA0Y20_00450 [XNQ21075.1]; AA0Y20_15225 [XNQ22620.1]; AA0Y20_05990 [XNQ22130.1]; AA0Y20_09770 [XNQ19795.1]; AA0Y20_04315 [XNQ21814.1]; AA0Y20_04315 [XNQ21814.1]; AA0Y20_15155 [XNQ20796.1]; AA0Y20_15155 [XNQ20796.1]; AA0Y20_15100 [XNQ20785.1]
GT4 (13): AA0Y20_07905 [XNQ22495.1]; AA0Y20_12985 [XNQ20385.1]; AA0Y20_15160 [XNQ20797.1]; AA0Y20_04735 [XNQ22538.1]; AA0Y20_15170 [XNQ20799.1]; AA0Y20_06020 [XNQ22136.1]; AA0Y20_06025 [XNQ22137.1]; AA0Y20_06025 [XNQ22137.1]; AA0Y20_09115 (GlgA) [XNQ19677.1]; AA0Y20_09115 (GlgA) [XNQ19677.1]; AA0Y20_04730 [XNQ22537.1]; AA0Y20_15150 [XNQ20795.1]; AA0Y20_06005 [XNQ22133.1]
GT20 (1): AA0Y20_10050 [XNQ19845.1]
GT28 (1): AA0Y20_08705 (MurG) [XNQ19599.1]
GT35 (1): AA0Y20_13515 [XNQ22608.1]
GT39 (1): AA0Y20_12530 [XNQ20303.1]
GT51 (2): AA0Y20_14095 [XNQ20594.1]; AA0Y20_14095 [XNQ20594.1]
GT94 (1): AA0Y20_00455 (fragment) [XNQ21076.1]
GT119 (2): AA0Y20_02920 [XNQ22522.1]; AA0Y20_08700 (FtsW) [XNQ19598.1]
GTnc (5): AA0Y20_15250 [XNQ20814.1]; AA0Y20_06015 [XNQ22135.1]; AA0Y20_15175 [XNQ20800.1]; AA0Y20_15065 [XNQ20778.1]; AA0Y20_15065 [XNQ20778.1]
PL8+CBM32+CBM32+CBM32 (1): AA0Y20_13785 [XNQ20536.1]
PL11 (2): AA0Y20_05505 [XNQ22039.1]; AA0Y20_05505 [XNQ22039.1]
PL33 (1): AA0Y20_05820 [XNQ22098.1]
CE7 (1): AA0Y20_15695 [XNQ20898.1]
CE9 (2): AA0Y20_15630 (NagA) [XNQ20886.1]; AA0Y20_15630 (NagA) [XNQ20886.1]
CE12+PL11 (1): AA0Y20_05650 [XNQ22065.1]
CBM4+CBM4+GH9 (2): AA0Y20_08490 [XNQ19558.1]; AA0Y20_08490 [XNQ19558.1]
CBM22+CBM22+GH10+CBM9 (1): AA0Y20_04955 [XNQ21932.1]
CBM48+GH13 (4): AA0Y20_10525 (GlgX) [XNQ19931.1]; AA0Y20_01155 (GlgX) [XNQ21210.1]; AA0Y20_10515 (GlgB) [XNQ19930.1]; AA0Y20_01105 (TreZ) [XNQ21200.1]
CBM50 (1): AA0Y20_12075 [XNQ20221.1]
CBM50+CBM50+CBM50+GH184 (1): AA0Y20_08645 [XNQ19587.1]